1852367.3 (emmamglass/ProbioticsAndWomensHealth): D-Glutamine and D-glutamate metabolism
Organism: Ihubacter massiliensis
4 reactions and 5 genes.
The model file names no subsystems; reactions are grouped by the subsystem or pathway that their identifiers have in BiGG, VMH, KEGG or MetaCyc, so a group may be only a fragment of its pathway.
Gene identifiers with a prefix, such as hht:F506_08165, appear to be sequence matches in KEGG and can belong to other species.

1. D-Glutamine amidohydrolase, EC 3.5.1.2, 3.5.1.35, 3.5.1.38
   D-Glutamine + H2O => D-Glutamate + NH3  (cytosol)
   Genes: hht:F506_08165

2. UDP-N-acetylmuramoyl-L-alanine:D-glutamate ligase(ADP-forming), EC 6.3.2.9
   UDP-N-acetylmuramoyl-L-alanine + ATP + D-Glutamate => UDP-N-acetylmuramoyl-L-alanyl-D-glutamate + ADP + Phosphate + H+  (cytosol)
   Genes: amij:EQM06_08810

3. Glutamate Racemase, EC 5.1.1.3
   L-Glutamate <=> D-Glutamate  (cytosol)
   Genes: gfe:Gferi_05735

4. UDP-N-acetylmuramate:L-alanine ligase (ADP-forming), EC 6.3.2.8
   UDP-MurNAc + ATP + L-Alanine => UDP-N-acetylmuramoyl-L-alanine + ADP + Phosphate + H+  (cytosol)
   Genes: mel:Metbo_2217 or abut:Ami103574_09945